AGORA2 Geobacillus stearothermophilus ATCC 7953, a genome-scale metabolic model of Geobacillus stearothermophilus ATCC 7953: subsystems with one or two reactions
Reactions are grouped by the subsystem they have in other AGORA2 strains.

Benzoate degradation
- 2-Hydroxymuconate <=> 4-Oxalocrotonate in the cytoplasm. 4-oxalocrotonate tautomerase (EC 5.3.2.6), encoded by g.241233.CDS.1814.

Nucleotide sugar metabolism
- dTTP + D-Glucose 1-phosphate + H+ => dTDP-glucose(2-) + Diphosphate in the cytoplasm. Glucose-1-Phosphate Thymidylyltransferase (EC 2.7.7.24), encoded by g.241233.CDS.571.
- dTDP-glucose(2-) => dTDP-4-dehydro-6-deoxy-alpha-D-glucose(2-) + H2O in the cytoplasm. DTDPglucose 4, 6-Dehydratase (EC 4.2.1.46), encoded by g.241233.CDS.739.

Ascorbate and aldarate metabolism
- D-Galactarate => 5-Dehydro-4-deoxy-D-glucarate + H2O in the cytoplasm. galactarate dehydratase (EC 4.2.1.42), encoded by g.241233.CDS.739.

tRNA Charging
- L-Glutamyl-tRNA(Glu) + H+ + NADPH => L-Glutamate 1-semialdehyde + NADP+ + tRNA (Glu) in the cytoplasm. glutamyl-tRNA reductase (EC 1.2.1.70), encoded by g.241233.CDS.19.
- ATP + L-glutamate + tRNA (Glu) => AMP + L-Glutamyl-tRNA(Glu) + Diphosphate in the cytoplasm. Glutamyl-tRNA synthetase (EC 6.1.1.17), encoded by g.241233.CDS.2938.

Tetrahydrobiopterin metabolism
- GTP + H2O => 7,8-dihydroneopterin 3-triphosphate(4-) + Formate + H+ in the cytoplasm. GTP Cyclohydrolase I (EC 3.5.4.16), encoded by g.241233.CDS.724 or g.241233.CDS.2096.
- 4a-hydroxytetrahydrobiopterin => 6,7-dihydrobiopterin + H2O in the cytoplasm. Tetrahydrobiopterin-4A-Carbinolamine Dehydratase, encoded by g.241233.CDS.2465.

Squalene and cholesterol synthesis
- Isopentenyl diphosphate <=> Dimethylallyl diphosphate in the cytoplasm. Isopentenyl-Diphosphate D-Isomerase (EC 5.3.3.2), encoded by g.241233.CDS.2525.
- ATP + (R)-mevalonate => (R)-5-phosphonatomevalonate(3-) + ADP + H+ in the cytoplasm. Mevalonate Kinase (ATP) Cytosol, encoded by g.241233.CDS.171.

Taurine and hypotaurine metabolism
- L-cysteate(1-) + H+ => CO2 + Taurine in the cytoplasm. 3-Sulfoalanine Carboxy-Lyase (EC 4.1.1.15, 4.1.1.29), encoded by g.241233.CDS.2029 or g.241233.CDS.567.

O-glycan degradation
- GT1b + H2O => N-acetylneuraminate + GD1b in the cytoplasm. Sialidase, Cytosol (Neu2), encoded by g.241233.CDS.2736.

Naphthalene degradation
- 2-Methylnaphthalene + Fumarate => Naphthyl-2-methyl-succinic acid in the cytoplasm. Spore photoproduct lyase (EC 4.1.99.-), encoded by g.241233.CDS.2014.

Oxidative phosphorylation
- H2O + Diphosphate => H+ + 2 phosphate in the cytoplasm. Inorganic Diphosphatase (EC 3.6.1.1), encoded by g.241233.CDS.294.

Miscellaneous
- Hydrogen peroxide + methanol => formaldehyde + 2 H2O in the cytoplasm. Peroxidase (Multiple Substrates) (EC 1.11.1.21, 1.11.1.6, 1.11.1.7), encoded by g.241233.CDS.471 or g.241233.CDS.471.

Others
- NADP+ + Protein dithiol <=> H+ + NADPH + Protein disulfide in the cytoplasm. NADPH protein-disulfide oxidoreductase, encoded by g.241233.CDS.2353.

Vitamin A metabolism
- NAD+ + All-trans-Retinol <=> H+ + NADH + All-trans-Retinal in the cytoplasm. Retinol Dehydrogenase (All-Trans) (EC 1.1.1.1, 1.1.1.105), encoded by g.241233.CDS.2717 or g.241233.CDS.1992 or g.241233.CDS.2901 or g.241233.CDS.1021 or g.241233.CDS.2737 or g.241233.CDS.32.

Lipoate metabolism
- ATP + Lipoate <=> lipoyl-AMP(1-) + Diphosphate in the cytoplasm. RE1944 (EC 2.3.1.65), encoded by g.241233.CDS.2733.

Carbon fixation in photosynthetic organisms
- H2O + Sedoheptulose 1,7-bisphosphate => phosphate + Sedoheptulose 7-phosphate in the cytoplasm. Sedoheptulose 1,7-bisphosphate 1-phosphohydrolase, encoded by g.241233.CDS.798 or g.241233.CDS.178.

Biosynthesis of siderophore group nonribosomal peptides
- Isochorismate => Pyruvate + Salicylic acid, o-Hydroxybenzoic acid in the cytoplasm. Isochorismate pyruvate-lyase (salicylate-forming) (EC 4.1.99.-), encoded by g.241233.CDS.2014.

Selenoamino acid metabolism
- Selenohomocysteine + L-serine => H2O + Selenocystathionine in the cytoplasm. Selanocystathionine Beta-Synthase (EC 4.2.1.22), encoded by g.241233.CDS.981.

Methane metabolism
- S-(hydroxymethyl)glutathione(1-) + NADP+ <=> S-formylglutathionate(1-) + H+ + NADPH in the cytoplasm. S-(hydroxymethyl)glutathione:NADP+ oxidoreductase (EC 1.1.1.284), encoded by g.241233.CDS.1001.

Bile acid synthesis
- NAD+ + 5beta-cholestane-3alpha,7alpha,26-triol <=> H+ + NADH + 3alpha,7alpha-dihydroxy-5beta-cholestan-26-al in the cytoplasm. Alcohol Dehydrogenase Bile Acid Biosynthesis, encoded by g.241233.CDS.32 or g.241233.CDS.2737 or g.241233.CDS.1021 or g.241233.CDS.1992 or g.241233.CDS.2901 or g.241233.CDS.2717.